Protein biosynthesis > organelle machinery > mitochondrial ribosome > small ribosomal subunit proteome > component mtRPS16
Malus domestica, MapMan bin assignment (PLAZA 5.0)

Identifier: 17.7.1.2.14
Parent bin: Protein biosynthesis > organelle machinery > mitochondrial ribosome > small ribosomal subunit proteome

Genes assigned to this bin (2):
- MD15G1209200
- MD02G1081900
